phaeogem Fistulifera solaris: superpathway of glucose and xylose degradation
Organism: Fistulifera solaris
7 reactions and 73 genes.

1. enolase (2PGADEHYDRAT-RXN)
   2-phospho-D-glycerate <=> phosphoenolpyruvate + H2O  (cytosol)
   Genes: (FisN_1Hu001 and FisN_14Lu182) or (FisN_17Hh295 and FisN_17Lh295)

2. pyruvate kinase (PEPDEPHOS-RXN)
   H+ + phosphoenolpyruvate + ADP => pyruvate + ATP  (cytosol)
   Genes: (FisN_13Hh050 and FisN_13Lh050) or (FisN_14Hh001 and FisN_14Lh001 and FisN_8Lh397 and FisN_8Hh397) or (FisN_14Hh069 and FisN_14Lh069) or (FisN_17Hh080 and FisN_17Lh080)

3. D-lactate dehydrogenase (DLACTDEHYDROGNAD-RXN)
   (R)-lactate + NAD+ <=> pyruvate + NADH + H+  (cytosol)
   Genes: (FisN_7Hh026 and FisN_7Hu022) or (FisN_4Lh326) or (FisN_4Hh326)

4. transketolase (2TRANSKETO-RXN)
   D-erythrose 4-phosphate + D-xylulose 5-phosphate <=> β-D-fructofuranose 6-phosphate + D-glyceraldehyde 3-phosphate  (cytosol)
   Genes: (FisN_5Hh466 and FisN_5Lh466) or (FisN_7Lh299 and FisN_7Hh299) or (FisN_19Hh077 and FisN_15Lh319 and FisN_19Lh077 and FisN_15Hh319) or (FisN_22Hh224 and FisN_22Lh224) or (FisN_25Lh076 and FisN_25Hh076)

5. glyceraldehyde 3-phosphate dehydrogenase (GAPOXNPHOSPHN-RXN)
   D-glyceraldehyde 3-phosphate + phosphate + NAD+ <=> H+ + 3-phospho-D-glyceroyl phosphate + NADH  (cytosol)
   Genes: (FisN_8Lh128 and FisN_8Hh128) or (FisN_1Hh517 and FisN_1Lh517) or (FisN_7Hh354 and FisN_7Lh354) or (FisN_8Lu366) or (FisN_19Lh035 and FisN_19Hh035) or (FisN_29Lh013 and FisN_29Hh013) or (FisN_16Lh266 and FisN_16Hh266)

6. phosphoglycerate kinase (PHOSGLYPHOS-RXN)
   3-phospho-D-glycerate + ATP <=> 3-phospho-D-glyceroyl phosphate + ADP  (cytosol)
   Genes: (FisN_15Hh283 and FisN_15Lh283) or (FisN_16Hh011 and FisN_16Lh011) or (FisN_1Hh175 and FisN_1Lh175) or (FisN_1Hh688 and FisN_1Lh688) or (FisN_9Lu251) or (FisN_15Hh283 and FisN_7Hh394 and FisN_7Lh394 and FisN_15Lh283) or (FisN_7Hh394 and FisN_7Lh394)

7. probable phosphoglycerate mutase (3PGAREARR-RXN)
   2-phospho-D-glycerate <=> 3-phospho-D-glycerate  (cytosol)
   Genes: (FisN_5Hh469 and FisN_5Lh469) or (FisN_17Hh279 and FisN_17Lh279) or (FisN_1Lh314 and FisN_1Hh314) or (FisN_29Lh065 and FisN_29Hh065) or (FisN_23Hh059 and FisN_23Lh059) or (FisN_24Lh049 and FisN_24Hh049) or (FisN_3Hu266) or (FisN_16Hh137 and FisN_16Lh137) or (FisN_18Lu161) or (FisN_6Lh410 and FisN_6Hh410) or (FisN_2Lh533)